L-methionine biosynthesis via salvage pathway in Salinihabitans flavidus

Class: Amino-acid biosynthesis. Proteins placed by automatic annotation (unreviewed entries).

Sub-pathway: S-methyl-5-thio-alpha-D-ribose 1-phosphate from S-methyl-5'-thioadenosine (phosphorylase route)
Step 1 of 1: S-methyl-5'-thioadenosine phosphorylase (EC 2.4.2.28). Genes: mtnP (SAMN04490248_103105, A0A1H8NC62)
  S-methyl-5'-thioadenosine + phosphate = 5-(methylsulfanyl)-alpha-D-ribose 1-phosphate + adenine [RHEA:11852]
